FAD biosynthesis in Pseudoroseomonas cervicalis ATCC 49957

Class: Cofactor biosynthesis. Proteins placed by automatic annotation (unreviewed entries).

Sub-pathway: FAD from FMN
Step 1 of 1: FAD synthase (EC 2.7.7.2); riboflavin kinase (EC 2.7.1.26). Genes: ribF (HMPREF0731_0485, D5RHC6)
  FMN + ATP + H(+) = FAD + diphosphate [RHEA:17237]
  riboflavin + ATP = FMN + ADP + H(+) [RHEA:14357]
